MapMan bin: Protein homeostasis > ubiquitin-proteasome system > ubiquitin-fold protein conjugation > ubiquitin conjugation (ubiquitylation) > ubiquitin-ligase E3 activities > RBR-type E3 ligase activities > E3 ubiquitin ligase (RBR-Helicase)
Species: Brassica oleracea
Database: MapMan bin assignment (PLAZA 5.0)
Identifier: 19.2.2.1.4.4.3
Parent bin: Protein homeostasis > ubiquitin-proteasome system > ubiquitin-fold protein conjugation > ubiquitin conjugation (ubiquitylation) > ubiquitin-ligase E3 activities > RBR-type E3 ligase activities

Genes assigned to this bin (2):
- BolC3t13030H
- BolC9t59477H
